One subsystem of EMBL GEMs Caldicoprobacter oshimai DSM 21659, a genome-scale metabolic model of Caldicoprobacter oshimai DSM 21659: 13 reactions and 12 genes.
The model file names no subsystems; reactions are grouped by the subsystem or pathway that their identifiers have in BiGG, VMH, KEGG or MetaCyc, so a group may be only a fragment of its pathway.

reaction | equation | compartment | EC | gene rule | PMID
Aspartate kinase | L-Aspartate + ATP <-> 4-Phospho-L-aspartate + ADP | cytosol | 2.7.2.4 | WP_025746667.1 or WP_084054695.1 | -
Aspartate-semialdehyde dehydrogenase | L-Aspartate 4-semialdehyde + NADP+ + Phosphate <-> 4-Phospho-L-aspartate + H+ + NADPH | cytosol | 1.2.1.11 | WP_025747494.1 | -
L-allo-threonine dehydrogenase | L-Allo-threonine + NADP+ <-> L-2-Amino-3-oxobutanoate + H+ + NADPH | cytosol | 1.1.1.381 | - | -
Homoserine dehydrogenase (NADPH) | L-Homoserine + NADP+ <-> L-Aspartate 4-semialdehyde + H+ + NADPH | cytosol | 1.1.1.3 | WP_025748233.1 | -
Dihydrodipicolinate synthase | L-Aspartate 4-semialdehyde + Pyruvate -> 2,3-Dihydrodipicolinate + H+ + 2 H2O | cytosol | - | WP_025747495.1 | -
Homoserine kinase | ATP + L-Homoserine -> ADP + H+ + O-Phospho-L-homoserine | cytosol | 2.7.1.39 | WP_025748388.1 | -
Threonine synthase | H2O + O-Phospho-L-homoserine -> Phosphate + L-Threonine | cytosol | 4.2.3.1 | WP_025748495.1 | -
Succinyl-diaminopimelate desuccinylase | H2O + N-Succinyl-LL-2,6-diaminoheptanedioate -> LL-2,6-Diaminoheptanedioate + Succinate | cytosol | 3.5.1.18 | WP_025748699.1 | -
Diaminopimelate epimerase | LL-2,6-Diaminoheptanedioate <-> Meso-2,6-Diaminoheptanedioate | cytosol | 5.1.1.7 | WP_025747808.1 | -
Diaminopimelate decarboxylase | Meso-2,6-Diaminoheptanedioate + H+ -> CO2 + L-Lysine | cytosol | 4.1.1.20 | WP_025747131.1 | -
Lysine decarboxylase | H+ + L-Lysine -> 1,5-Diaminopentane + CO2 | cytosol | 4.1.1.18 | WP_025748196.1 or WP_025748232.1 | -
Succinyldiaminopimelate transaminase | 2-Oxoglutarate + N-Succinyl-LL-2,6-diaminoheptanedioate <-> L-Glutamate + N-Succinyl-2-L-amino-6-oxoheptanedioate | cytosol | 2.6.1.17 | - | -
Tetrahydrodipicolinate succinylase | H2O + Succinyl-CoA + 2,3,4,5-Tetrahydrodipicolinate -> CoA + N-Succinyl-2-L-amino-6-oxoheptanedioate | cytosol | 2.3.1.117 | - | -

Subsystem: Threonine and Lysine Metabolism